Cysteine Metabolism in Bacillus anthracis str Ames
Subsystem of EMBL GEMs Bacillus anthracis str Ames, a genome-scale metabolic model of Bacillus anthracis str Ames. It holds 13 reactions and 16 genes.
The model file names no subsystems; reactions are grouped by the subsystem or pathway that their identifiers have in BiGG, VMH, KEGG or MetaCyc, so a group may be only a fragment of its pathway.

1. Alanyl aminopeptidase (cys-gly), EC 3.4.13.18
   Cys-Gly + H2O → L-Cysteine + Glycine  (cytosol)
   Genes: NP_844872.1 or NP_847099.1 or NP_847341.1

2. Cysteine synthase  Thiosulfate, EC 2.5.1.47, 2.5.1.49, 4.2.99.8
   O-Acetyl-L-serine + Reduced thioredoxin + Thiosulfate ⇌ Acetate + L-Cysteine + H+ + Sulfite + Oxidized thioredoxin  (cytosol)
   Genes: NP_842636.1

3. Cysteine Desulfhydrase, EC 4.4.1.8
   L-Cysteine + H2O → Hydrogen sulfide + Ammonium + Pyruvate  (cytosol)
   Genes: NP_845541.1 or NP_847104.1

4. Cysteine synthase, EC 2.5.1.65
   O-Acetyl-L-serine + Hydrogen sulfide → Acetate + L-Cysteine + H+  (cytosol)
   Genes: NP_844250.1

5. Cysteine desulfurase
   L-Cysteine → L-Alanine + Sulfur  (cytosol)
   Genes: NP_847099.1

6. Cysteine transaminase, EC 2.6.1.3
   2-Oxoglutarate + L-Cysteine ⇌ L-Glutamate + Mercaptopyruvate  (cytosol)
   Genes: NP_845238.1

7. Cysteine synthase, EC 2.5.1.47, 2.5.1.65
   O-Acetyl-L-serine + Hydrogen sulfide → Acetate + L-Cysteine  (cytosol)
   Genes: NP_842636.1

8. Sulfate adenyltransferase, EC 2.7.7.4
   ATP + GTP + H2O + Sulfate → Adenosine 5'-phosphosulfate + GDP + Phosphate + Diphosphate  (cytosol)
   Genes: NP_842676.1

9. Adenylyl-sulfate kinase, EC 2.7.1.25
   Adenosine 5'-phosphosulfate + ATP → ADP + H+ + 3'-Phosphoadenylyl sulfate  (cytosol)
   Genes: NP_843898.1 or NP_845888.1

10. Phosphoadenylyl-sulfate reductase (thioredoxin), EC 1.8.4.8
   3'-Phosphoadenylyl sulfate + Reduced thioredoxin → 2 H+ + Adenosine 3',5'-bisphosphate + Sulfite + Oxidized thioredoxin  (cytosol)
   Genes: NP_843896.1

11. 3',5'-bisphosphate nucleotidase, EC 3.1.3.7
   H2O + Adenosine 3',5'-bisphosphate → AMP + Phosphate  (cytosol)

12. Serine O-acetyltransferase, EC 2.3.1.30
   Acetyl-CoA + L-Serine ⇌ O-Acetyl-L-serine + CoA  (cytosol)
   Genes: NP_842656.1 or NP_847460.1

13. O-acetyl-L-serine sulfhydrylase, EC 2.5.1.47
   O-Acetyl-L-serine + Thiosulfate → Acetate + S-Sulfo-L-cysteine  (cytosol)
   Genes: NP_842636.1 or NP_844124.1 or NP_846705.1

Genes: NP_843898.1, NP_845888.1, NP_842636.1, NP_844872.1, NP_847099.1, NP_847341.1, NP_845541.1, NP_847104.1, NP_844250.1, NP_845238.1, NP_843896.1, NP_842676.1, NP_842656.1, NP_847460.1, NP_844124.1, NP_846705.1